Organism: Eragrostis tef

Inferred computationally, by protein orthology, from the curated rice pathway; names of forms and residue numbers follow that pathway's proteins.

Steps:

Step 1: umbelliferone+dimethylallyl-PP->demethylsuberosin+diphosphate
Reaction: umbelliferone + DMAPP → demethylsuberosin + PPi
Takes place in: cytosol
Catalysed by: Prenyltransferase, prenyltransferase activity (EC 2.5.1)
Where:
  DMAPP = prenyl diphosphate
  Prenyltransferase = any of Homologues of prenyltransferase (LOC_OS08G29910.1), Homologues of TRAF-type zinc finger family protein (LOC_OS12G08070.1), Homologues of TRAF-type zinc finger family protein (LOC_OS02G39290.1), Homologues of prenyltransferase (LOC_OS03G09060.1)
  Homologues of prenyltransferase (LOC_OS08G29910.1) = any of Et_1B_010370, Et_1B_011269, Et_1A_006274
  Homologues of TRAF-type zinc finger family protein (LOC_OS12G08070.1) = any of Et_9A_061415, Et_9B_065710
  Homologues of TRAF-type zinc finger family protein (LOC_OS02G39290.1) = any of Et_1A_008649, Et_1B_014433
  Homologues of prenyltransferase (LOC_OS03G09060.1) = any of Et_4B_038694, Et_4A_034559

Participating genes (9): Et_1A_006274, Et_1A_008649, Et_1B_010370, Et_1B_011269, Et_1B_014433, Et_4A_034559, Et_4B_038694, Et_9A_061415, Et_9B_065710

These steps make up the pathway: Linear furanocoumarin biosynthesis
Plant Reactome R-ETE-1119353; GO: coumarin biosynthetic process (GO:0009805)

Parent pathway: Secondary metabolism